TNN
Organism: Homo sapiens

Predicted complexes listed under this subunit:
RANBP17, TNN [hu.MAP]
PPP1R1A, TNN [hu.MAP2]
PPP1R1A, SPEM1, TNN [hu.MAP3]
PPP1R1A, ZPBP2, SPEM1, TNN [hu.MAP]